Organism: Utricularia gibba
Source: MapMan bin assignment (PLAZA 5.0)

Genes assigned to this bin (1):
- unitig_46.g17980

MapMan bin: Secondary metabolism > terpenoids > carotenoid biosynthesis > xanthophylls > violaxanthin de-epoxidase (VDE)
Identifier: 9.1.6.2.2
Parent bin: Secondary metabolism > terpenoids > carotenoid biosynthesis > xanthophylls
